Organism: Carpinus fangiana
Source: MapMan bin assignment (PLAZA 5.0)

Genes assigned to this bin (3):
- Cfa024074
- Cfa021632
- Cfa023719

MapMan bin: Solute transport > carrier-mediated transport > MFS superfamily > phosphate transporter (PHT1)
Identifier: 24.2.2.6
Parent bin: Solute transport > carrier-mediated transport > MFS superfamily
